Organism: Mycobacterium nonchromogenicum. Proteins placed by automatic annotation (unreviewed entries).

Member: phosphatidylglycerol--prolipoprotein diacylglyceryl transferase (EC 2.5.1.145). Genes: lgt (AWC18_14865, A0A1X1Z709)
  L-cysteinyl-[prolipoprotein] + a 1,2-diacyl-sn-glycero-3-phospho-(1'-sn-glycerol) = an S-1,2-diacyl-sn-glyceryl-L-cysteinyl-[prolipoprotein] + sn-glycerol 1-phosphate + H(+) [RHEA:56712]

Pathway: lipoprotein biosynthesis (diacylglyceryl transfer) (protein modification) in Mycobacterium nonchromogenicum.
